Organism: Beta vulgaris subsp. vulgaris
Source: MapMan bin assignment (MapMan store resource 534)

Genes assigned to this bin (1):
- bv7_172800_uqiw

MapMan bin: Carbohydrate metabolism > starch metabolism > degradation > maltose metabolism > cytosolic alpha-glucan phosphorylase
Identifier: 3.2.3.5.2
Parent bin: Carbohydrate metabolism > starch metabolism > degradation > maltose metabolism
